Peptidoglycan recycling in Roseivivax lentus

Class: Cell wall biogenesis. Proteins placed by automatic annotation (unreviewed entries).

Member: anhydro-N-acetylmuramic acid kinase (EC 2.7.1.170). Genes: anmK (SAMN05421759_102461, A0A1N7L812)
  1,6-anhydro-N-acetyl-beta-muramate + ATP + H2O = N-acetyl-D-muramate 6-phosphate + ADP + H(+) [RHEA:24952]
